Phosphatidylethanolamine biosynthesis in Clostridium scatologenes

Class: Phospholipid metabolism. Proteins placed by automatic annotation (unreviewed entries).

Sub-pathway: phosphatidylethanolamine from CDP-diacylglycerol
Step 2 of 2: phosphatidylserine decarboxylase (EC 4.1.1.65). Genes: psd (CSCA_4107, A0A0E3MB27)
  a 1,2-diacyl-sn-glycero-3-phospho-L-serine + H(+) = a 1,2-diacyl-sn-glycero-3-phosphoethanolamine + CO2 [RHEA:20828]
